Organism: Staphylococcus piscifermentans. Proteins placed by automatic annotation (unreviewed entries).

Sub-pathway: IMP from 5-formamido-1-(5-phospho-D-ribosyl)imidazole-4-carboxamide
Step 1 of 1: IMP cyclohydrolase (EC 3.5.4.10); phosphoribosylaminoimidazolecarboxamide formyltransferase (EC 2.1.2.3). Genes: purH (SPI02_16360, A0A239UB80)
  IMP + H2O = 5-formamido-1-(5-phospho-D-ribosyl)imidazole-4-carboxamide [RHEA:18445]
  (6R)-10-formyltetrahydrofolate + 5-amino-1-(5-phospho-beta-D-ribosyl)imidazole-4-carboxamide = 5-formamido-1-(5-phospho-D-ribosyl)imidazole-4-carboxamide + (6S)-5,6,7,8-tetrahydrofolate [RHEA:22192]

Sub-pathway: N(1)-(5-phospho-D-ribosyl)glycinamide from 5-phospho-alpha-D-ribose 1-diphosphate
Step 1 of 2: amidophosphoribosyltransferase (EC 2.4.2.14). Genes: purF (SPI02_16330, A0A239U8S9)
  5-phospho-beta-D-ribosylamine + L-glutamate + diphosphate = 5-phospho-alpha-D-ribose 1-diphosphate + L-glutamine + H2O [RHEA:14905]
Step 2 of 2: phosphoribosylamine--glycine ligase (EC 6.3.4.13). Genes: purD (SPI02_16370, A0A239U8I5)
  5-phospho-beta-D-ribosylamine + glycine + ATP = N(1)-(5-phospho-beta-D-ribosyl)glycinamide + ADP + phosphate + H(+) [RHEA:17453]

Sub-pathway: N(2)-formyl-N(1)-(5-phospho-D-ribosyl)glycinamide from N(1)-(5-phospho-D-ribosyl)glycinamide (10-formyl THF route)
Step 1 of 1: phosphoribosylglycinamide formyltransferase 1 (EC 2.1.2.2). Genes: purN (SPI02_16350, A0A239U9N3)
  N(1)-(5-phospho-beta-D-ribosyl)glycinamide + (6R)-10-formyltetrahydrofolate = N(2)-formyl-N(1)-(5-phospho-beta-D-ribosyl)glycinamide + (6S)-5,6,7,8-tetrahydrofolate + H(+) [RHEA:15053]

Sub-pathway: 5-amino-1-(5-phospho-D-ribosyl)imidazole from N(2)-formyl-N(1)-(5-phospho-D-ribosyl)glycinamide
Step 1 of 2: phosphoribosylformylglycinamidine synthase (EC 6.3.5.3). Genes: purL (SPI02_16320, A0A239U8X5), purS (SPI02_16300, A0A239U9Q6)
  N(2)-formyl-N(1)-(5-phospho-beta-D-ribosyl)glycinamide + L-glutamine + ATP + H2O = 2-formamido-N(1)-(5-O-phospho-beta-D-ribosyl)acetamidine + L-glutamate + ADP + phosphate + H(+) [RHEA:17129]
Step 1 of 2: phosphoribosylformylglycinamidine synthase (EC 6.3.5.3); glutaminase (EC 3.5.1.2). Genes: purQ (SPI02_16310, A0A239UBL2)
  N(2)-formyl-N(1)-(5-phospho-beta-D-ribosyl)glycinamide + L-glutamine + ATP + H2O = 2-formamido-N(1)-(5-O-phospho-beta-D-ribosyl)acetamidine + L-glutamate + ADP + phosphate + H(+) [RHEA:17129]
  L-glutamine + H2O = L-glutamate + NH4(+) [RHEA:15889]
Step 2 of 2: phosphoribosylformylglycinamidine cyclo-ligase (EC 6.3.3.1). Genes: purM (SPI02_16340, A0A239UB90)
  2-formamido-N(1)-(5-O-phospho-beta-D-ribosyl)acetamidine + ATP = 5-amino-1-(5-phospho-beta-D-ribosyl)imidazole + ADP + phosphate + H(+) [RHEA:23032]

Sub-pathway: 5-amino-1-(5-phospho-D-ribosyl)imidazole-4-carboxylate from 5-amino-1-(5-phospho-D-ribosyl)imidazole (N5-CAIR route)
Step 1 of 2: 5-(carboxyamino)imidazole ribonucleotide synthase (EC 6.3.4.18). Genes: purK (SPI02_16280, A0A239U8E6)
  5-amino-1-(5-phospho-beta-D-ribosyl)imidazole + hydrogencarbonate + ATP = 5-carboxyamino-1-(5-phospho-D-ribosyl)imidazole + ADP + phosphate + 2 H(+) [RHEA:19317]
Step 2 of 2: 5-(carboxyamino)imidazole ribonucleotide mutase (EC 5.4.99.18). Genes: purE (SPI02_16270, A0A239UAE0)
  5-carboxyamino-1-(5-phospho-D-ribosyl)imidazole + H(+) = 5-amino-1-(5-phospho-D-ribosyl)imidazole-4-carboxylate [RHEA:13193]

Sub-pathway: 5-amino-1-(5-phospho-D-ribosyl)imidazole-4-carboxamide from 5-amino-1-(5-phospho-D-ribosyl)imidazole-4-carboxylate
Step 1 of 2: phosphoribosylaminoimidazolesuccinocarboxamide synthase (EC 6.3.2.6). Genes: purC (SPI02_16290, A0A239U927)
  5-amino-1-(5-phospho-D-ribosyl)imidazole-4-carboxylate + L-aspartate + ATP = (2S)-2-[5-amino-1-(5-phospho-beta-D-ribosyl)imidazole-4-carboxamido]succinate + ADP + phosphate + 2 H(+) [RHEA:22628]
Step 2 of 2: adenylosuccinate lyase (EC 4.3.2.2). Genes: purB (SPI02_12780, A0A239TWB2)
  (2S)-2-[5-amino-1-(5-phospho-beta-D-ribosyl)imidazole-4-carboxamido]succinate = 5-amino-1-(5-phospho-beta-D-ribosyl)imidazole-4-carboxamide + fumarate [RHEA:23920]
  N(6)-(1,2-dicarboxyethyl)-AMP = fumarate + AMP [RHEA:16853]

Pathway: IMP biosynthesis via de novo pathway (purine metabolism) in Staphylococcus piscifermentans.
